Protein homeostasis > ubiquitin-proteasome system > ubiquitin-fold protein conjugation > SUMO conjugation (sumoylation) > SUMO conjugation E2 enzyme (SCE1)
Trochodendron aralioides, MapMan bin assignment (PLAZA 5.0)

Identifier: 19.2.2.2.3
Parent bin: Protein homeostasis > ubiquitin-proteasome system > ubiquitin-fold protein conjugation > SUMO conjugation (sumoylation)

Genes assigned to this bin (4):
- TAR376G1042
- TAR628G0039
- TAR628G1103
- TAR625G0778
